Organism: Volvox reticuliferus. Proteins placed by automatic annotation (unreviewed entries).

Other members. Genes: Vretifemale_13099 (A0A8J4FUA0), Vretifemale_10081 (A0A8J4GD64)

Pathway: protein neddylation (protein modification) in Volvox reticuliferus.
